Gluconeogenesis in Rhadina sibilatrix

Class: Carbohydrate biosynthesis. Proteins placed by automatic annotation (unreviewed entries).

Member: phosphoenolpyruvate carboxykinase (GTP) (EC 4.1.1.32). Genes: Pck1 (RHASIB_R10581, A0A7L2NCN6)
  oxaloacetate + GTP = phosphoenolpyruvate + GDP + CO2 [RHEA:10388]
  L-seryl-[protein] + GTP = O-phospho-L-seryl-[protein] + GDP + H(+) [RHEA:64020]
Member: fructose-bisphosphatase (EC 3.1.3.11). Genes: Fbp2 (RHASIB_R05338, A0A7L2N0Y1), Fbp1 (RHASIB_R05337, A0A7L2N1N3)
  beta-D-fructose 1,6-bisphosphate + H2O = beta-D-fructose 6-phosphate + phosphate [RHEA:11064]
Member: glucose-6-phosphatase (EC 3.1.3.9). Genes: G6pc (RHASIB_R03169, A0A7L2MG21), G6pc2 (RHASIB_R11635, A0A7L2NCY6)
  D-glucose 6-phosphate + H2O = D-glucose + phosphate [RHEA:16689]
Member: triose-phosphate isomerase (EC 5.3.1.1); methylglyoxal synthase (EC 4.2.3.3). Genes: Tpi1 (RHASIB_R14255, A0A7L2NFI0)
  D-glyceraldehyde 3-phosphate = dihydroxyacetone phosphate [RHEA:18585]
  dihydroxyacetone phosphate = methylglyoxal + phosphate [RHEA:17937]
